Organism: Nicator chloris. Proteins placed by automatic annotation (unreviewed entries).

Sub-pathway: D-glyceraldehyde 3-phosphate and beta-D-fructose 6-phosphate from D-ribose 5-phosphate and D-xylulose 5-phosphate (non-oxidative stage)
Step 2 of 3: transaldolase (EC 2.2.1.2). Genes: Taldo1 (NICCHL_R04117, A0A852HFS7)
  D-sedoheptulose 7-phosphate + D-glyceraldehyde 3-phosphate = D-erythrose 4-phosphate + beta-D-fructose 6-phosphate [RHEA:17053]

Sub-pathway: D-ribulose 5-phosphate from D-glucose 6-phosphate (oxidative stage)
Step 3 of 3: phosphogluconate dehydrogenase (NADP(+)-dependent, decarboxylating) (EC 1.1.1.44). Genes: Pgd (NICCHL_R07352, A0A852HBX5)
  6-phospho-D-gluconate + NADP(+) = D-ribulose 5-phosphate + CO2 + NADPH [RHEA:10116]

Not placed at a step:
Other members. Genes: Rpia (NICCHL_R07885, A0A852H548), H6pd (NICCHL_R08269, A0A852I158)

Pathway: pentose phosphate pathway (carbohydrate degradation) in Nicator chloris.
